Pathway: Steroid biosynthesis - Pelodiscus sinensis (Chinese soft-shelled turtle)
KEGG pathway pss00100
Organism: Pelodiscus sinensis (Chinese soft-shelled turtle) (Eukaryotes > Animals > Reptiles > Testudines)
Projected from a reference pathway through KEGG orthologs, so not all of it need apply to this organism.
Class: Metabolism > Lipid metabolism

Cholecalciferol biosynthesis (module M00103, complete in this genome):
1. 7-Dehydrocholesterol => Vitamin D3. 7-Dehydrocholesterol + hn <=> Vitamin D3 (R03311). Non-enzymatic.
2. Vitamin D3 => Calcidiol. Calcidiol + [Oxidized NADPH---hemoprotein reductase] + H2O <=> Vitamin D3 + [Reduced NADPH---hemoprotein reductase] + Oxygen (R03611, EC 1.14.14.24). Catalysed by vitamin D 25-hydroxylase: CYP2R1 (102462921).
3. Calcidiol => Calcitriol. Calcidiol + 2 Reduced adrenal ferredoxin + 2 H+ + Oxygen <=> Calcitriol + Oxidized adrenal ferredoxin + H2O (R03610, EC 1.14.15.18). Catalysed by calcidiol 1-monooxygenase (25-hydroxyvitamin D3 1alpha-hydroxylase): CYP27B1 (102443605).

Cholesterol biosynthesis, FPP => cholesterol (module M00101, partly present):
1. trans,trans-Farnesyl diphosphate => Presqualene diphosphate. 2 trans,trans-Farnesyl diphosphate <=> Diphosphate + Presqualene diphosphate (R00702, EC 2.5.1.21). Catalysed by farnesyl-diphosphate farnesyltransferase: FDFT1 (102453225), 102453483.
2. Presqualene diphosphate => Squalene. Presqualene diphosphate + NADPH + H+ <=> Diphosphate + Squalene + NADP+ (R02872, EC 2.5.1.21). Catalysed by farnesyl-diphosphate farnesyltransferase: FDFT1, 102453483.
3. Squalene => (S)-2,3-Epoxysqualene. Squalene + Oxygen + [Reduced NADPH---hemoprotein reductase] <=> (S)-2,3-Epoxysqualene + [Oxidized NADPH---hemoprotein reductase] + H2O (R02874, EC 1.14.14.17). Catalysed by squalene monooxygenase: SQLE (102444614).
4. (S)-2,3-Epoxysqualene => Lanosterol. Reaction R03199. No gene is listed for this step.
5. Lanosterol => 4,4-Dimethyl-5alpha-cholesta-8,14,24-trien-3beta-ol. Lanosterol + 3 [Reduced NADPH---hemoprotein reductase] + 3 Oxygen <=> 4,4-Dimethyl-5alpha-cholesta-8,14,24-trien-3beta-ol + Formate + 3 [Oxidized NADPH---hemoprotein reductase] + 4 H2O (R05640, EC 1.14.14.154). Catalysed by sterol 14alpha-demethylase: CYP51A1 (102445540).
6. 4,4-Dimethyl-5alpha-cholesta-8,14,24-trien-3beta-ol => 14-Demethyllanosterol. 14-Demethyllanosterol + NADP+ <=> 4,4-Dimethyl-5alpha-cholesta-8,14,24-trien-3beta-ol + NADPH + H+ (R05639, EC 1.3.1.70). Catalysed by Delta14-sterol reductase: TM7SF2 (102456010); Delta14-sterol reductase (lamin-B receptor): LBR (102454363).
7. 14-Demethyllanosterol => 4alpha-Methylzymosterol-4-carboxylate. 14-Demethyllanosterol + 6 Ferrocytochrome b5 + 3 Oxygen + 6 H+ <=> 4alpha-Methylzymosterol-4-carboxylate + 6 Ferricytochrome b5 + 4 H2O (R07509, EC 1.14.18.9). Catalysed by methylsterol monooxygenase: MSMO1 (102449794).
8. 4alpha-Methylzymosterol-4-carboxylate => 3-Keto-4-methylzymosterol. 4alpha-Methylzymosterol-4-carboxylate + NADP+ <=> 3-Keto-4-methylzymosterol + NADPH + H+ + CO2 (R07494, EC 1.1.1.170). Catalysed by sterol-4alpha-carboxylate 3-dehydrogenase (decarboxylating): ZNF185 (102446000), NSDHL (102447619).
9. 3-Keto-4-methylzymosterol => 4alpha-Methylzymosterol. 3-Keto-4-methylzymosterol + NADPH + H+ <=> 4alpha-Methylzymosterol + NADP+ (R07495, EC 1.1.1.270). Catalysed by 17beta-estradiol 17-dehydrogenase / 3beta-hydroxysteroid 3-dehydrogenase: HSD17B7 (102461698).
10. 4alpha-Methylzymosterol => 4alpha-Carboxy-5alpha-cholesta-8,24-dien-3beta-ol. 4alpha-Methylzymosterol + 6 Ferrocytochrome b5 + 3 Oxygen + 6 H+ <=> 4alpha-Carboxy-5alpha-cholesta-8,24-dien-3beta-ol + 6 Ferricytochrome b5 + 4 H2O (R12403, EC 1.14.18.9). Catalysed by methylsterol monooxygenase: MSMO1.
11. 4alpha-Carboxy-5alpha-cholesta-8,24-dien-3beta-ol => Zymosterone. 4alpha-Carboxy-5alpha-cholesta-8,24-dien-3beta-ol + NADP+ <=> Zymosterone + NADPH + H+ + CO2 (R12404, EC 1.1.1.170). Catalysed by sterol-4alpha-carboxylate 3-dehydrogenase (decarboxylating): ZNF185, NSDHL.
12. Zymosterone => Zymosterol. Zymosterone + NADPH + H+ <=> Zymosterol + NADP+ (R12405, EC 1.1.1.270). Catalysed by 17beta-estradiol 17-dehydrogenase / 3beta-hydroxysteroid 3-dehydrogenase: HSD17B7.
13. Zymosterol <=> 5alpha-Cholest-8-en-3beta-ol. Zymosterol + NADPH + H+ <=> 5alpha-Cholest-8-en-3beta-ol + NADP+ (R07498, EC 1.3.1.72). Catalysed by Delta24-sterol reductase: DHCR24 (102450985).
14. 5alpha-Cholest-8-en-3beta-ol => Lathosterol. Lathosterol <=> 5alpha-Cholest-8-en-3beta-ol (R03353, EC 5.3.3.5). Catalysed by cholestenol Delta-isomerase: EBP (102461665).
15. Lathosterol => 7-Dehydrocholesterol. Lathosterol + 2 Ferrocytochrome b5 + Oxygen + 2 H+ <=> 7-Dehydrocholesterol + 2 Ferricytochrome b5 + 2 H2O (R07215, EC 1.14.19.20). Catalysed by Delta7-sterol 5-desaturase: SC5D (102463426).
16. 7-Dehydrocholesterol => Cholesterol. Cholesterol + NAD+ <=> 7-Dehydrocholesterol + NADH + H+ (R01451, EC 1.3.1.21). Catalysed by 7-dehydrocholesterol reductase: DHCR7 (102459270). Alternatively: Cholesterol + NADP+ <=> 7-Dehydrocholesterol + NADPH + H+ (R01456, EC 1.3.1.21). Catalysed by 7-dehydrocholesterol reductase: DHCR7.

Further reactions:
* Obtusifoliol => 4alpha-Methyl-5alpha-ergosta-8,14,24(28)-trien-3beta-ol. Obtusifoliol + 3 [Reduced NADPH---hemoprotein reductase] + 3 Oxygen <=> 4alpha-Methyl-5alpha-ergosta-8,14,24(28)-trien-3beta-ol + Formate + 3 [Oxidized NADPH---hemoprotein reductase] + 4 H2O (R05731, EC 1.14.14.154). Catalysed by sterol 14alpha-demethylase: CYP51A1.
* 4alpha-Methyl-5alpha-ergosta-8,14,24(28)-trien-3beta-ol => 4alpha-Methylfecosterol. 4alpha-Methyl-5alpha-ergosta-8,14,24(28)-trien-3beta-ol + NADPH + H+ <=> 4alpha-Methylfecosterol + NADP+ (R07483, EC 1.3.1.70). Catalysed by Delta14-sterol reductase: TM7SF2.
* 4alpha-Methylfecosterol <=> 24-Methylenelophenol (R07484, EC 5.3.3.5). Catalysed by cholestenol Delta-isomerase: EBP.
* Delta7-Avenasterol => 5-Dehydroavenasterol. Delta7-Avenasterol + 2 Ferrocytochrome b5 + Oxygen + 2 H+ <=> 5-Dehydroavenasterol + 2 Ferricytochrome b5 + 2 H2O (R07486, EC 1.14.19.20). Catalysed by Delta7-sterol 5-desaturase: SC5D.
* 5-Dehydroavenasterol <=> Isofucosterol (R07487, EC 1.3.1.21). Catalysed by 7-dehydrocholesterol reductase: DHCR7.
* Isofucosterol => beta-Sitosterol. Isofucosterol + NADPH + H+ <=> beta-Sitosterol + NADP+ (R07488, EC 1.3.1.-). Catalysed by Delta24-sterol reductase: DHCR24.
* Episterol => 5-Dehydroepisterol. Episterol + 2 Ferrocytochrome b5 + Oxygen + 2 H+ <=> 5-Dehydroepisterol + 2 Ferricytochrome b5 + 2 H2O (R07491, EC 1.14.19.20). Catalysed by Delta7-sterol 5-desaturase: SC5D.
* 5-Dehydroepisterol <=> 24-Methylenecholesterol (R07492, EC 1.3.1.21). Catalysed by 7-dehydrocholesterol reductase: DHCR7.
* 24-Methylenecholesterol => Campesterol. 24-Methylenecholesterol + NADPH + H+ <=> Campesterol + NADP+ (R07493, EC 1.3.1.-). Catalysed by Delta24-sterol reductase: DHCR24.
* Episterol => 5,7,24(28)-Ergostatrienol. Episterol + 2 Ferrocytochrome b5 + Oxygen + 2 H+ <=> 5,7,24(28)-Ergostatrienol + 2 Ferricytochrome b5 + 2 H2O (R07505). Catalysed by Delta7-sterol 5-desaturase: SC5D.
* 24-Methylenecholesterol => 24-epi-Campesterol. 24-Methylenecholesterol + NADPH + H+ <=> 24-epi-Campesterol + NADP+ (R11096, EC 1.3.1.-). Catalysed by Delta24-sterol reductase: DHCR24.
* Lanosterol <=> 24,25-Dihydrolanosterol. Lanosterol + NADPH + H+ <=> 24,25-Dihydrolanosterol + NADP+ (R03689, EC 1.3.1.72). Catalysed by Delta24-sterol reductase: DHCR24.
* Lanosterol => 4,4-Dimethyl-5alpha-cholesta-8,14,24-trien-3beta-ol. Lanosterol + 6 Reduced ferredoxin + 6 H+ + 3 Oxygen <=> 4,4-Dimethyl-5alpha-cholesta-8,14,24-trien-3beta-ol + Formate + 6 Oxidized ferredoxin + 4 H2O (R12323, EC 1.14.15.36). Catalysed by sterol 14alpha-demethylase: CYP51A1.
* 14-Demethyllanosterol <=> 4,4-Dimethyl-5alpha-cholesta-8-en-3beta-ol. 14-Demethyllanosterol + NADPH + H+ <=> 4,4-Dimethyl-5alpha-cholesta-8-en-3beta-ol + NADP+ (R07499, EC 1.3.1.72). Catalysed by Delta24-sterol reductase: DHCR24.
* Zymosterol <=> 5alpha-Cholesta-7,24-dien-3beta-ol (R04804, EC 5.3.3.5). Catalysed by cholestenol Delta-isomerase: EBP.
* 7-Dehydrodesmosterol <=> 7-Dehydrocholesterol. 7-Dehydrodesmosterol + NADPH + H+ <=> 7-Dehydrocholesterol + NADP+ (R07507, EC 1.3.1.72). Catalysed by Delta24-sterol reductase: DHCR24.
* Lathosterol <=> 5alpha-Cholesta-7,24-dien-3beta-ol. Lathosterol + NADP+ <=> 5alpha-Cholesta-7,24-dien-3beta-ol + NADPH + H+ (R05703, EC 1.3.1.72). Catalysed by Delta24-sterol reductase: DHCR24.
* Cholesterol <=> Desmosterol. Cholesterol + NADP+ <=> Desmosterol + H+ + NADPH (R01457, EC 1.3.1.72). Catalysed by Delta24-sterol reductase: DHCR24.
* Cholesterol <=> Cholesterol ester. Acyl-CoA + Cholesterol <=> CoA + Cholesterol ester (R01461, EC 2.3.1.26). Catalysed by sterol O-acyltransferase: SOAT1 (102448344), SOAT2 (102450944).
* Cholesterol ester => Cholesterol. Cholesterol ester + H2O <=> Cholesterol + Fatty acid (R01462, EC 3.1.1.13). Catalysed by lysosomal acid lipase/cholesteryl ester hydrolase: 102457693, LIPA (102463073); bile salt-stimulated lipase: CEL (102456924).
* Calcidiol => Secalciferol. Calcidiol + 2 Reduced adrenal ferredoxin + 2 H+ + Oxygen <=> Secalciferol + 2 Oxidized adrenal ferredoxin + H2O (R09516, EC 1.14.15.16). Catalysed by vitamin D3 24-hydroxylase: CYP24A1 (102458142).
* Calcitriol => Calcitetrol. Calcitriol + 2 Reduced adrenal ferredoxin + 2 H+ + Oxygen <=> Calcitetrol + 2 Oxidized adrenal ferredoxin + H2O (R09515, EC 1.14.15.16). Catalysed by vitamin D3 24-hydroxylase: CYP24A1.

Modules complete in this genome:
* Cholecalciferol biosynthesis (M00103)
